Gluconeogenesis in Ceratocystis fimbriata CBS 114723

Class: Carbohydrate biosynthesis. Proteins placed by automatic annotation (unreviewed entries).

Member: triose-phosphate isomerase (EC 5.3.1.1). Genes: tpiA (CFIMG_005117RA, A0A2C5X0V9)
  D-glyceraldehyde 3-phosphate = dihydroxyacetone phosphate [RHEA:18585]
Member: phosphoenolpyruvate carboxykinase (ATP) (EC 4.1.1.49). Genes: acu-6 (CFIMG_002344RA, A0A2C5WIU2)
  oxaloacetate + ATP = phosphoenolpyruvate + ADP + CO2 [RHEA:18617]
Member: pyruvate carboxylase (EC 6.4.1.1). Genes: pyc (CFIMG_002671RA, A0A2C5XLR2)
  hydrogencarbonate + pyruvate + ATP = oxaloacetate + ADP + phosphate + H(+) [RHEA:20844]
